BNIP1: predicted functional interactions
Reactome functional interaction network. Organism: Homo sapiens.

- BNIP1 has a predicted functional interaction (classifier score) with BET1 (0.92), CSNK2A2 (0.89), GOLT1B (0.89), GOSR1 (0.91), SCFD1 (0.92), STX5 (0.92), STX6 (0.91), STX7 (0.92).